Aminoacyl-tRNA synthetases in Isoalcanivorax pacificus W11-5

Genome GCF_000299335.2 (Gammaproteobacteria); 22 of 26 orthologous groups present.

- AlaS, Alanyl-tRNA synthetase (COG0013; EC 6.1.1.7): S7S_RS11260 (WP_008737127.1, 866 aa)
  tRNA(Ala) + L-alanine + ATP = L-alanyl-tRNA(Ala) + AMP + diphosphate
- ArgS, Arginyl-tRNA synthetase (COG0018; EC 6.1.1.19): S7S_RS01660 (WP_041025859.1, 583 aa)
  tRNA(Arg) + L-arginine + ATP = L-arginyl-tRNA(Arg) + AMP + diphosphate
- AspS, Aspartyl-tRNA synthetase (COG0173; EC 6.1.1.12): S7S_RS06290 (WP_008739795.1, 587 aa)
  tRNA(Asp) + L-aspartate + ATP = L-aspartyl-tRNA(Asp) + AMP + diphosphate
- CysS, Cysteinyl-tRNA synthetase (COG0215; EC 6.1.1.16): S7S_RS15440 (WP_008733533.1, 461 aa)
  tRNA(Cys) + L-cysteine + ATP = L-cysteinyl-tRNA(Cys) + AMP + diphosphate
- GatA, Asp-tRNAAsn/Glu-tRNAGln amidotransferase A subunit or related amidase (COG0154; EC 6.3.5.7): S7S_RS02710 (WP_008740306.1, 612 aa), S7S_RS03620 (WP_008738214.1, 477 aa), S7S_RS04480 (WP_008738324.1, 486 aa), S7S_RS11790 (WP_041025990.1, 494 aa), S7S_RS11935 (WP_008736861.1, 494 aa), S7S_RS12225 (WP_008736734.1, 559 aa), S7S_RS12250 (WP_008736724.1, 592 aa)
  L-glutamyl-tRNA(Gln) + L-glutamine + ATP + H2O = L-glutaminyl-tRNA(Gln) + L-glutamate + ADP + phosphate + H(+)
- GatB, Asp-tRNAAsn/Glu-tRNAGln amidotransferase B subunit (COG0064): S7S_RS04475 (WP_008738326.1, 485 aa)
- GatC, Asp-tRNAAsn/Glu-tRNAGln amidotransferase C subunit (COG0721): S7S_RS04485 (WP_008738322.1, 95 aa)
- GlyS, Glycyl-tRNA synthetase beta subunit (COG0751; EC 6.1.1.14): S7S_RS00045 (WP_041025830.1, 695 aa)
  tRNA(Gly) + glycine + ATP = glycyl-tRNA(Gly) + AMP + diphosphate
- GlyQ, Glycyl-tRNA synthetase alpha subunit (COG0752; EC 6.1.1.14): S7S_RS00050 (WP_008734374.1, 334 aa)
  tRNA(Gly) + glycine + ATP = glycyl-tRNA(Gly) + AMP + diphosphate
- HisS, Histidyl-tRNA synthetase (COG0124; EC 6.1.1.21): S7S_RS03785 (WP_008738159.1, 420 aa)
  tRNA(His) + L-histidine + ATP = L-histidyl-tRNA(His) + AMP + diphosphate + H(+)
- IleS, Isoleucyl-tRNA synthetase (COG0060; EC 6.1.1.5): S7S_RS03230 (WP_008739927.1, 942 aa)
  tRNA(Ile) + L-isoleucine + ATP = L-isoleucyl-tRNA(Ile) + AMP + diphosphate
- LeuS, Leucyl-tRNA synthetase (COG0495; EC 6.1.1.4): S7S_RS13695 (WP_008734165.1, 814 aa)
  tRNA(Leu) + L-leucine + ATP = L-leucyl-tRNA(Leu) + AMP + diphosphate
- LysU, Lysyl-tRNA synthetase (class II) (COG1190; EC 6.1.1.6): S7S_RS12605 (WP_008738741.1, 495 aa)
  tRNA(Lys) + L-lysine + ATP = L-lysyl-tRNA(Lys) + AMP + diphosphate
- MetG, Methionyl-tRNA synthetase (COG0143; EC 6.1.1.10): S7S_RS11830 (WP_008736905.1, 681 aa)
  tRNA(Met) + L-methionine + ATP = L-methionyl-tRNA(Met) + AMP + diphosphate
- PheS, Phenylalanyl-tRNA synthetase alpha subunit (COG0016; EC 6.1.1.20): S7S_RS10460 (WP_008735166.1, 339 aa)
  tRNA(Phe) + L-phenylalanine + ATP = L-phenylalanyl-tRNA(Phe) + AMP + diphosphate + H(+)
- PheT, Phenylalanyl-tRNA synthetase beta subunit (COG0072; EC 6.1.1.20): S7S_RS10455 (WP_008735169.1, 792 aa)
  tRNA(Phe) + L-phenylalanine + ATP = L-phenylalanyl-tRNA(Phe) + AMP + diphosphate + H(+)
- ProS, Prolyl-tRNA synthetase (COG0442; EC 6.1.1.15): S7S_RS06230 (WP_008739750.1, 572 aa)
  tRNA(Pro) + L-proline + ATP = L-prolyl-tRNA(Pro) + AMP + diphosphate
- SerS, Seryl-tRNA synthetase (COG0172; EC 6.1.1.11): S7S_RS09020 (WP_008737672.1, 430 aa)
  (1) tRNA(Ser) + L-serine + ATP = L-seryl-tRNA(Ser) + AMP + diphosphate + H(+). (2) tRNA(Sec) + L-serine + ATP = L-seryl-tRNA(Sec) + AMP + diphosphate + H(+)
- TrpS, Tryptophanyl-tRNA synthetase (COG0180; EC 6.1.1.2): S7S_RS07740 (WP_082027665.1, 404 aa)
  tRNA(Trp) + L-tryptophan + ATP = L-tryptophyl-tRNA(Trp) + AMP + diphosphate + H(+)
- TyrS, Tyrosyl-tRNA synthetase (COG0162; EC 6.1.1.1): S7S_RS02660 (WP_008739727.1, 400 aa)
  tRNA(Tyr) + L-tyrosine + ATP = L-tyrosyl-tRNA(Tyr) + AMP + diphosphate + H(+)
- ThrS, Threonyl-tRNA synthetase (COG0441; EC 6.1.1.3): S7S_RS15430 (WP_041026020.1, 637 aa)
  tRNA(Thr) + L-threonine + ATP = L-threonyl-tRNA(Thr) + AMP + diphosphate + H(+)
- ValS, Valyl-tRNA synthetase (COG0525; EC 6.1.1.9): S7S_RS03550 (WP_008738230.1, 920 aa)
  tRNA(Val) + L-valine + ATP = L-valyl-tRNA(Val) + AMP + diphosphate
Not found in this genome: AsnS (COG0017), GRS1 (COG0423), LysS (COG1384), SepRS (COG2024)
